Acetyl-CoA biosynthesis in Fusarium zealandicum

Class: Metabolic intermediate biosynthesis. Proteins placed by automatic annotation (unreviewed entries).

Sub-pathway: acetyl-CoA from acetate
Step 1 of 2: acetate kinase (EC 2.7.2.1). Genes: FZEAL_9907 (A0A8H4U7Z2)
  acetate + ATP = acetyl phosphate + ADP [RHEA:11352]
